Protoheme biosynthesis in Melghirimyces thermohalophilus

Class: Porphyrin-containing compound metabolism. Proteins placed by automatic annotation (unreviewed entries).

Member: coproporphyrinogen III oxidase (coproporphyrin-forming) (EC 1.3.3.15). Genes: SAMN04488112_108144 (A0A1G6LVB2)
  coproporphyrinogen III + 3 O2 = coproporphyrin III + 3 H2O2 [RHEA:43436]
Member: coproporphyrin ferrochelatase (EC 4.99.1.9). Genes: cpfC (SAMN04488112_108145, A0A1G6LVC8)
  Fe-coproporphyrin III + 2 H(+) = coproporphyrin III + Fe(2+) [RHEA:49572]
